Glycolysis in Orlajensenia leifsoniae

Class: Carbohydrate degradation. Proteins placed by automatic annotation (unreviewed entries).

Sub-pathway: D-glyceraldehyde 3-phosphate and glycerone phosphate from D-glucose
Step 3 of 4: 6-phosphofructokinase (EC 2.7.1.11). Genes: pfkA (E4M00_13390, A0A4Y9QUW4)
  beta-D-fructose 6-phosphate + ATP = beta-D-fructose 1,6-bisphosphate + ADP + H(+) [RHEA:16109]
Step 4 of 4: fructose-bisphosphate aldolase (EC 4.1.2.13). Genes: fbaA (E4M00_17385, A0A4Y9QMZ5)
  beta-D-fructose 1,6-bisphosphate = D-glyceraldehyde 3-phosphate + dihydroxyacetone phosphate [RHEA:14729]

Sub-pathway: D-glyceraldehyde 3-phosphate from glycerone phosphate
Step 1 of 1: triose-phosphate isomerase (EC 5.3.1.1). Genes: tpiA (E4M00_05830, A0A4Y9R305)
  D-glyceraldehyde 3-phosphate = dihydroxyacetone phosphate [RHEA:18585]

Sub-pathway: pyruvate from D-glyceraldehyde 3-phosphate
Step 2 of 5: phosphoglycerate kinase (EC 2.7.2.3). Genes: pgk (E4M00_05825, A0A4Y9R5Q9)
  (2R)-3-phosphoglycerate + ATP = (2R)-3-phospho-glyceroyl phosphate + ADP [RHEA:14801]
Step 3 of 5: phosphoglycerate mutase (2,3-diphosphoglycerate-dependent) (EC 5.4.2.11); phosphoglycerate mutase (2,3-diphosphoglycerate-independent) (EC 5.4.2.12). Genes: gpmA (E4M00_01890, A0A4Y9R8N1)
  (2R)-2-phosphoglycerate = (2R)-3-phosphoglycerate [RHEA:15901]
Step 4 of 5: phosphopyruvate hydratase (EC 4.2.1.11). Genes: eno (E4M00_17210, A0A4Y9QQW1)
  (2R)-2-phosphoglycerate = phosphoenolpyruvate + H2O [RHEA:10164]
Step 5 of 5: pyruvate kinase (EC 2.7.1.40). Genes: pyk (E4M00_05685, A0A4Y9R627)
  pyruvate + ATP = phosphoenolpyruvate + ADP + H(+) [RHEA:18157]
